One subsystem of EMBL GEMs Gracilibacillus orientalis CGMCC 1 4250, a genome-scale metabolic model of Gracilibacillus orientalis CGMCC 1 4250: 9 reactions and 10 genes.
The model file names no subsystems; reactions are grouped by the subsystem or pathway that their identifiers have in BiGG, VMH, KEGG or MetaCyc, so a group may be only a fragment of its pathway.

1. Histidinol-phosphatase, EC 3.1.3.15
   H2O + L-Histidinol phosphate -> L-Histidinol + Phosphate  (cytosol)
   Genes: WP_091485800.1

2. Histidinol dehydrogenase, EC 1.1.1.23
   H2O + L-Histidinol + 2 NAD+ -> 3 H+ + L-Histidine + 2 NADH  (cytosol)
   Genes: WP_091485757.1

3. Phosphoribosylpyrophosphate synthetase, EC 2.7.6.1
   ATP + Alpha-D-Ribose 5-phosphate <-> AMP + H+ + 5-Phospho-alpha-D-ribose 1-diphosphate  (cytosol)
   Genes: WP_091481458.1 or WP_091486749.1

4. ATP phosphoribosyltransferase, EC 2.4.2.17
   ATP + 5-Phospho-alpha-D-ribose 1-diphosphate -> Diphosphate + 1-(5-Phosphoribosyl)-ATP  (cytosol)
   Genes: WP_091485755.1

5. Phosphoribosyl-ATP pyrophosphatase, EC 3.6.1.31
   H2O + 1-(5-Phosphoribosyl)-ATP -> H+ + Diphosphate + 1-(5-Phosphoribosyl)-AMP  (cytosol)
   Genes: WP_091485769.1

6. Phosphoribosyl-AMP cyclohydrolase, EC 3.5.4.19
   H2O + 1-(5-Phosphoribosyl)-AMP -> 1-(5-Phosphoribosyl)-5-[(5-phosphoribosylamino)methylideneamino]imidazole-4-carboxamide  (cytosol)
   Genes: WP_091485769.1

7. 1-(5-phosphoribosyl)-5-[(5-phosphoribosylamino)methylideneamino)imidazole-4-carboxamide isomerase, EC 5.3.1.16
   1-(5-Phosphoribosyl)-5-[(5-phosphoribosylamino)methylideneamino]imidazole-4-carboxamide <-> 5-[(5-phospho-1-deoxyribulos-1-ylamino)methylideneamino]-1-(5-phosphoribosyl)imidazole-4-carboxamide  (cytosol)
   Genes: WP_091481908.1

8. Imidazole-glycerol-3-phosphate synthase, EC 4.1.3.-
   L-Glutamine + 5-[(5-phospho-1-deoxyribulos-1-ylamino)methylideneamino]-1-(5-phosphoribosyl)imidazole-4-carboxamide -> 5-Amino-1-(5-Phospho-D-ribosyl)imidazole-4-carboxamide + D-erythro-1-(Imidazol-4-yl)glycerol 3-phosphate + L-Glutamate + H+  (cytosol)
   Genes: WP_091485765.1 or (WP_091485762.1 and WP_091485765.1)

9. Imidazoleglycerol-phosphate dehydratase, EC 4.2.1.19
   D-erythro-1-(Imidazol-4-yl)glycerol 3-phosphate -> H2O + 3-(Imidazol-4-yl)-2-oxopropyl phosphate  (cytosol)
   Genes: WP_091485760.1

Genes: WP_091485755.1, WP_091485757.1, WP_091485800.1, WP_091485765.1, WP_091485762.1, WP_091485760.1, WP_091485769.1, WP_091481908.1, WP_091481458.1, WP_091486749.1

Subsystem: Histidine metabolism